A KEGG organism pathway
Organism: Aureimonas altamirensis (Prokaryotes > Bacteria > Alphaproteobacteria > Aureimonas)
Derived from the reference map by orthology, which does not show that the pathway is active here.
Only part of this genome's gene assignments is listed here.

Reaction sequence 1:
(1) beta-D-Glucose 6-phosphate => D-Glucono-1,5-lactone 6-phosphate. beta-D-Glucose 6-phosphate + NADP+ <=> D-Glucono-1,5-lactone 6-phosphate + NADPH + H+ (R02736, EC 1.1.1.363, 1.1.1.49). Catalysed by glucose-6-phosphate 1-dehydrogenase: zwf (LUX29_13355), zwf (LUX29_20925). Alternatively: beta-D-Glucose 6-phosphate + NAD+ <=> D-Glucono-1,5-lactone 6-phosphate + NADH + H+ (R10907, EC 1.1.1.363). Catalysed by glucose-6-phosphate 1-dehydrogenase: zwf.
(2) D-Glucono-1,5-lactone 6-phosphate => 6-Phospho-D-gluconate. D-Glucono-1,5-lactone 6-phosphate + H2O <=> 6-Phospho-D-gluconate (R02035, EC 3.1.1.31). Catalysed by 6-phosphogluconolactonase: pgl (LUX29_20930).
(3) 6-Phospho-D-gluconate => D-Ribulose 5-phosphate. 6-Phospho-D-gluconate + NADP+ <=> D-Ribulose 5-phosphate + CO2 + NADPH + H+ (R01528, EC 1.1.1.44). Catalysed by 6-phosphogluconate dehydrogenase: gndA (LUX29_03525), gnd (LUX29_13360). Alternatively: 6-Phospho-D-gluconate + NAD+ <=> D-Ribulose 5-phosphate + CO2 + NADH + H+ (R10221, EC 1.1.1.343). Catalysed by 6-phosphogluconate dehydrogenase: gndA, gnd.
(4) D-Ribulose 5-phosphate <=> D-Xylulose 5-phosphate (R01529, EC 5.1.3.1). Catalysed by ribulose-phosphate 3-epimerase: rpe (LUX29_08085).
(5) From the product of step 3: D-Ribulose 5-phosphate <=> D-Ribose 5-phosphate. D-Ribose 5-phosphate <=> D-Ribulose 5-phosphate (R01056, EC 5.3.1.6). Catalysed by ribose 5-phosphate isomerase A: rpiA (LUX29_13215), rpiA (LUX29_15905); ribose 5-phosphate isomerase B: rpiB (LUX29_14710).
(6) D-Ribose 5-phosphate + D-Xylulose 5-phosphate <=> Sedoheptulose 7-phosphate + D-Glyceraldehyde 3-phosphate. Sedoheptulose 7-phosphate + D-Glyceraldehyde 3-phosphate <=> D-Ribose 5-phosphate + D-Xylulose 5-phosphate (R01641, EC 2.2.1.1). Catalysed by transketolase: tkt (LUX29_07865).
(7) Sedoheptulose 7-phosphate + D-Glyceraldehyde 3-phosphate <=> D-Erythrose 4-phosphate + D-Fructose 6-phosphate (R08575, EC 2.2.1.2). Catalysed by transaldolase: tal (LUX29_02405).
(8) D-Erythrose 4-phosphate + D-Xylulose 5-phosphate <=> D-Fructose 6-phosphate + D-Glyceraldehyde 3-phosphate. D-Fructose 6-phosphate + D-Glyceraldehyde 3-phosphate <=> D-Erythrose 4-phosphate + D-Xylulose 5-phosphate (R01067, EC 2.2.1.1). Catalysed by transketolase: tkt.
(9) D-Fructose 6-phosphate <=> alpha-D-Glucose 6-phosphate. alpha-D-Glucose 6-phosphate <=> D-Fructose 6-phosphate (R13199, EC 5.3.1.9). Catalysed by glucose-6-phosphate isomerase: pgi (LUX29_07770).
(10) alpha-D-Glucose 6-phosphate <=> beta-D-Glucose 6-phosphate (R02739, EC 5.3.1.9). Catalysed by glucose-6-phosphate isomerase: pgi.

Reaction sequence 2:
(1) beta-D-Glucose 6-phosphate => D-Glucono-1,5-lactone 6-phosphate. Reaction R02736 (zwf), as in step 1 of reaction sequence 1.
(2) D-Glucono-1,5-lactone 6-phosphate => 6-Phospho-D-gluconate. Reaction R02035 (pgl), as in step 2 of reaction sequence 1.
(3) 6-Phospho-D-gluconate => 2-Dehydro-3-deoxy-6-phospho-D-gluconate. 6-Phospho-D-gluconate <=> 2-Dehydro-3-deoxy-6-phospho-D-gluconate + H2O (R02036, EC 4.2.1.12). Catalysed by phosphogluconate dehydratase: edd (LUX29_20935).
(4) 2-Dehydro-3-deoxy-6-phospho-D-gluconate <=> D-Glyceraldehyde 3-phosphate + Pyruvate (R05605, EC 4.1.2.14). Catalysed by 2-dehydro-3-deoxyphosphogluconate aldolase / (4S)-4-hydroxy-2-oxoglutarate aldolase: eda (LUX29_01230).

Further reactions:
  D-Fructose 1,6-bisphosphate <=> D-Glyceraldehyde 3-phosphate. D-Fructose 1,6-bisphosphate <=> Glycerone phosphate + D-Glyceraldehyde 3-phosphate (R01068, EC 4.1.2.13). Catalysed by fructose-bisphosphate aldolase, class II: fba (LUX29_08105), fba (LUX29_14555); fructose-bisphosphate aldolase, class I: LUX29_08270.
  D-Xylulose 5-phosphate => D-Glyceraldehyde 3-phosphate. D-Xylulose 5-phosphate + Orthophosphate <=> Acetyl phosphate + D-Glyceraldehyde 3-phosphate + H2O (R01621, EC 4.1.2.9). Catalysed by xylulose-5-phosphate/fructose-6-phosphate phosphoketolase: LUX29_03430.
  D-Fructose 1,6-bisphosphate => D-Fructose 6-phosphate. D-Fructose 1,6-bisphosphate + H2O <=> D-Fructose 6-phosphate + Orthophosphate (R00762, EC 3.1.3.11). Catalysed by fructose-1,6-bisphosphatase I: LUX29_07860; fructose-1,6-bisphosphatase II / sedoheptulose-1,7-bisphosphatase: glpX (LUX29_17135).
  alpha-D-Glucose 6-phosphate <=> beta-D-Fructose 6-phosphate (R02740, EC 5.3.1.9). Catalysed by glucose-6-phosphate isomerase: pgi.
  D-Glycerate => 2-Phospho-D-glycerate. D-Glycerate + ATP <=> 2-Phospho-D-glycerate + ADP (R08572, EC 2.7.1.165). Catalysed by glycerate 2-kinase: LUX29_08755.
  2-Deoxy-D-ribose 5-phosphate <=> D-Glyceraldehyde 3-phosphate. 2-Deoxy-D-ribose 5-phosphate <=> D-Glyceraldehyde 3-phosphate + Acetaldehyde (R01066, EC 4.1.2.4). Catalysed by deoxyribose-phosphate aldolase: deoC (LUX29_19775).
  D-Ribose 1,5-bisphosphate => 5-Phospho-alpha-D-ribose 1-diphosphate. D-Ribose 1,5-bisphosphate + ATP <=> 5-Phospho-alpha-D-ribose 1-diphosphate + ADP (R06836, EC 2.7.4.23). Catalysed by ribose 1,5-bisphosphokinase: phnN (LUX29_12680).

The pathway described above: Pentose phosphate pathway - Aureimonas altamirensis
KEGG pathway aalm00030
Class: Metabolism > Carbohydrate metabolism

Modules complete in this genome:
  Pentose phosphate pathway (Pentose phosphate cycle) (M00004)
  Pentose phosphate pathway, oxidative phase, glucose-6P => ribulose-5P (M00006)
  Pentose phosphate pathway, non-oxidative phase, fructose-6P => ribose-5P (M00007)
  Entner-Doudoroff pathway, glucose-6P => glyceraldehyde-3P + pyruvate (M00008)
